UDP-alpha-D-glucuronate biosynthesis in Astatotilapia calliptera

Class: Nucleotide-sugar biosynthesis. Proteins placed by automatic annotation (unreviewed entries).

Sub-pathway: UDP-alpha-D-glucuronate from UDP-alpha-D-glucose
Step 1 of 1: UDP-glucose 6-dehydrogenase (EC 1.1.1.22). Genes: UGDH (A0A3P8Q0W9)
  UDP-alpha-D-glucose + 2 NAD(+) + H2O = UDP-alpha-D-glucuronate + 2 NADH + 3 H(+) [RHEA:23596]
